Organism: Methanobrevibacter cuticularis. Proteins placed by automatic annotation (unreviewed entries).

Other members. Genes: nifD_2 (MBCUT_14270, A0A166DFS4), nifB_2 (MBCUT_08840, A0A166E6J1)

Pathway: Fe-Mo cofactor biosynthesis (cofactor biosynthesis) in Methanobrevibacter cuticularis.
